Pathway: Carbon fixation pathways in prokaryotes - Amycolatopsis bartoniae
KEGG pathway abar00720
Organism: Amycolatopsis bartoniae (Prokaryotes > Bacteria > Actinomycetota > Amycolatopsis)
The steps and any description are KEGG's general ones. This genome's genes are matched to them by orthology.
Class: Metabolism > Energy metabolism

Reductive citrate cycle (Arnon-Buchanan cycle) (module M00173, partly present)
1) Acetyl-CoA => Pyruvate. 2 Reduced ferredoxin + Acetyl-CoA + CO2 + 2 H+ <=> 2 Oxidized ferredoxin + Pyruvate + CoA (R01196, EC 1.2.7.11). Catalysed by 2-oxoglutarate/2-oxoacid ferredoxin oxidoreductase subunit alpha: AMYBAR_000490; 2-oxoglutarate/2-oxoacid ferredoxin oxidoreductase subunit beta: AMYBAR_000489.
2) Pyruvate => Phosphoenolpyruvate. ATP + Pyruvate + Orthophosphate <=> AMP + Phosphoenolpyruvate + Diphosphate (R00206, EC 2.7.9.1). Catalysed by pyruvate, orthophosphate dikinase: AMYBAR_006694.
3) Phosphoenolpyruvate => Oxaloacetate. Reaction R00345. No gene is listed for this step.
  Alternative to steps 2-3: Pyruvate => Oxaloacetate. ATP + Pyruvate + HCO3- <=> ADP + Orthophosphate + Oxaloacetate (R00344, EC 6.4.1.1). Catalysed by pyruvate carboxylase: AMYBAR_001531.
4) Oxaloacetate => (S)-Malate. (S)-Malate + NAD+ <=> Oxaloacetate + NADH + H+ (R00342, EC 1.1.1.37). Catalysed by malate dehydrogenase: AMYBAR_002975.
5) (S)-Malate <=> Fumarate. (S)-Malate <=> Fumarate + H2O (R01082, EC 4.2.1.2). Catalysed by fumarate hydratase, class I: AMYBAR_005520; fumarate hydratase, class II: AMYBAR_006409.
6) Fumarate <=> Succinate. Quinone + Succinate <=> Hydroquinone + Fumarate (R02164, EC 1.3.5.1). Catalysed by succinate dehydrogenase flavoprotein subunit: sdhA (AMYBAR_000769), AMYBAR_005746; succinate dehydrogenase iron-sulfur subunit: AMYBAR_000768, AMYBAR_005745; succinate dehydrogenase cytochrome b subunit: sdhC (AMYBAR_000771); succinate dehydrogenase membrane anchor subunit: AMYBAR_000770.
7) Succinate => Succinyl-CoA. ATP + Succinate + CoA <=> ADP + Orthophosphate + Succinyl-CoA (R00405, EC 6.2.1.5). Catalysed by succinyl-CoA synthetase alpha subunit: sucD (AMYBAR_000727), sucD (AMYBAR_005731); succinyl-CoA synthetase beta subunit: sucC (AMYBAR_000726), sucC (AMYBAR_005730).
8) Succinyl-CoA => 2-Oxoglutarate. 2 Reduced ferredoxin + Succinyl-CoA + CO2 + 2 H+ <=> 2 Oxidized ferredoxin + 2-Oxoglutarate + CoA (R01197, EC 1.2.7.11, 1.2.7.3). Catalysed by 2-oxoglutarate/2-oxoacid ferredoxin oxidoreductase subunit alpha: AMYBAR_000490; 2-oxoglutarate/2-oxoacid ferredoxin oxidoreductase subunit beta: AMYBAR_000489.
9) 2-Oxoglutarate => Isocitrate. Isocitrate + NADP+ <=> 2-Oxoglutarate + CO2 + NADPH + H+ (R00267, EC 1.1.1.42). Catalysed by isocitrate dehydrogenase: AMYBAR_000746.
10) Isocitrate => cis-Aconitate. Isocitrate <=> cis-Aconitate + H2O (R01900, EC 4.2.1.3). Catalysed by aconitate hydratase A / 2-methylisocitrate dehydratase: AMYBAR_002828.
11) cis-Aconitate => Citrate. Citrate <=> cis-Aconitate + H2O (R01325, EC 4.2.1.3). Catalysed by aconitate hydratase A / 2-methylisocitrate dehydratase: AMYBAR_002828.
12) Citrate => (3S)-Citryl-CoA. Reaction R01322. No gene is listed for this step.
13) (3S)-Citryl-CoA => Oxaloacetate + Acetyl-CoA. Reaction R00354. No gene is listed for this step.

Further reactions
  (S)-Methylmalonyl-CoA => (R)-Methylmalonyl-CoA. (R)-Methylmalonyl-CoA <=> (S)-Methylmalonyl-CoA (R02765, EC 5.1.99.1). Catalysed by methylmalonyl-CoA/ethylmalonyl-CoA epimerase: mce (AMYBAR_006158).
  (R)-Methylmalonyl-CoA <=> Succinyl-CoA (R00833, EC 5.4.99.2). Catalysed by methylmalonyl-CoA mutase: AMYBAR_000823, scpA (AMYBAR_000824).
  L-Malyl-CoA <=> Acetyl-CoA + Glyoxylate (R00473, EC 4.1.3.24). Catalysed by malyl-CoA/(S)-citramalyl-CoA lyase: AMYBAR_000058.
  Propanoyl-CoA => L-erythro-3-Methylmalyl-CoA. Propanoyl-CoA + Glyoxylate <=> L-erythro-3-Methylmalyl-CoA (R00934, EC 4.1.3.24). Catalysed by malyl-CoA/(S)-citramalyl-CoA lyase: AMYBAR_000058.
  3-Methylfumaryl-CoA => (3S)-Citramalyl-CoA. 3-Methylfumaryl-CoA + H2O <=> (3S)-Citramalyl-CoA (R09282, EC 4.2.1.153). Catalysed by 3-methylfumaryl-CoA hydratase: AMYBAR_001928.
  (3S)-Citramalyl-CoA <=> Acetyl-CoA + Pyruvate (R00237, EC 4.1.3.25). Catalysed by malyl-CoA/(S)-citramalyl-CoA lyase: AMYBAR_000058.
  Acetoacetyl-CoA => Acetyl-CoA. 2 Acetyl-CoA <=> CoA + Acetoacetyl-CoA (R00238, EC 2.3.1.9). Catalysed by acetyl-CoA C-acetyltransferase: AMYBAR_003878, AMYBAR_003941, AMYBAR_003954, AMYBAR_004051, AMYBAR_004092, AMYBAR_004664, AMYBAR_005532, AMYBAR_006157, AMYBAR_006280, AMYBAR_006440, AMYBAR_007291.
  10-Formyltetrahydrofolate => 5,10-Methenyltetrahydrofolate. 5,10-Methenyltetrahydrofolate + H2O <=> 10-Formyltetrahydrofolate + H+ (R01655, EC 3.5.4.9). Catalysed by methylenetetrahydrofolate dehydrogenase (NADP+) / methenyltetrahydrofolate cyclohydrolase: AMYBAR_000738, AMYBAR_005642.
  5,10-Methenyltetrahydrofolate => 5,10-Methylenetetrahydrofolate. 5,10-Methylenetetrahydrofolate + NADP+ <=> 5,10-Methenyltetrahydrofolate + NADPH (R01220, EC 1.5.1.5). Catalysed by methylenetetrahydrofolate dehydrogenase (NADP+) / methenyltetrahydrofolate cyclohydrolase: AMYBAR_000738, AMYBAR_005642.
  5,10-Methylenetetrahydrofolate => 5-Methyltetrahydrofolate. 5-Methyltetrahydrofolate + NAD+ <=> 5,10-Methylenetetrahydrofolate + NADH + H+ (R07168, EC 1.5.1.54). Catalysed by methylenetetrahydrofolate reductase (NADH): AMYBAR_002613, AMYBAR_005769.
  Acetate => Acetyl-CoA. ATP + Acetate + CoA <=> AMP + Diphosphate + Acetyl-CoA (R00235, EC 6.2.1.1). Catalysed by acetyl-CoA synthetase: AMYBAR_002791, AMYBAR_002938, AMYBAR_003381, acs (AMYBAR_006977).
